One subsystem of Path2Models BMID000000142240, a genome-scale metabolic model of Ajellomyces capsulata (strain NAm1 / WU24): 17 reactions and 23 genes.
The model assigns no subsystems; reactions are grouped by the KEGG pathway of their KEGG reaction, so a group may be only a fragment of its pathway. Arrows are two-way because the pipeline did not curate directions.

- H2O + crotonoyl-CoA(4-) <-> (S)-3-hydroxybutanoyl-CoA(4-) in the intracellular. (S)-3-Hydroxybutanoyl-CoA hydro-lyase (EC 4.2.1.-, 4.2.1.116, 4.2.1.17, 4.2.1.55), encoded by HCAG_08058. KEGG R03026.
- H(+) + acetoacetyl-CoA(4-) + NADPH <-> (S)-3-hydroxybutanoyl-CoA(4-) + NADP(+) in the intracellular. (S)-3-Hydroxybutanoyl-CoA:NADP+ oxidoreductase (EC 1.1.1.157, 1.1.1.35), encoded by HCAG_07725. KEGG R01976.
- H(+) + NADH(2-) + acetoacetyl-CoA(4-) <-> (S)-3-hydroxybutanoyl-CoA(4-) + NAD(+) in the intracellular. (S)-3-Hydroxybutanoyl-CoA:NAD+ oxidoreductase (EC 1.1.1.157, 1.1.1.211, 1.1.1.35), encoded by HCAG_07725. KEGG R01975.
- 2 H(+) + NADH(2-) + succinate(2-) <-> 4-oxobutanoate + H2O + NAD(+) in the intracellular. Succinate-semialdehyde:NAD+ oxidoreductase (EC 1.2.1.16, 1.2.1.24), encoded by HCAG_06245. KEGG R00713.
- 2 H(+) + succinate(2-) + NADPH <-> 4-oxobutanoate + H2O + NADP(+) in the intracellular. Succinate-semialdehyde:NADP+ oxidoreductase (EC 1.2.1.16, 1.2.1.79), encoded by HCAG_06245. KEGG R00714.
- 4-oxobutanoate + L-glutamate <-> 4-aminobutanoate + 2-oxoglutarate in the intracellular. 4-aminobutanoate:2-oxoglutarate aminotransferase (EC 2.6.1.19), encoded by HCAG_08375. KEGG R01648.
- H(+) + L-glutamate <-> CO(2) + 4-aminobutanoate in the intracellular. L-glutamate 1-carboxy-lyase (4-aminobutanoate-forming) (EC 4.1.1.15, 4.1.1.19), encoded by HCAG_05038 or HCAG_06585 or HCAG_08662. KEGG R00261.
- 4-oxobutanoate + L-alanine zwitterion <-> 4-aminobutanoate + pyruvate in the intracellular. 4-aminobutyrate transaminase (pyruvate dependent) (EC 2.6.1.-, 2.6.1.96), encoded by HCAG_08375. KEGG R10178.
- H(+) + 2 pyruvate <-> CO(2) + 2-acetyllactate in the intracellular. pyruvate:pyruvate acetaldehydetransferase (decarboxylating) (EC 2.2.1.6, 4.1.3.18), encoded by HCAG_00104 or HCAG_05584. KEGG R00006, R00226.
- H(+) + CO(2) + reduced ferredoxin + acetyl-CoA(4-) <-> CoA + oxidized ferredoxin + pyruvate in the intracellular. pyruvate:ferredoxin 2-oxidoreductase (CoA-acetylating) (EC 1.2.7.-, 1.2.7.1), encoded by HCAG_01360 or HCAG_03972 or HCAG_07619 or HCAG_08825. KEGG R01196.
- CoA + pyruvate <-> acetyl-CoA(4-) + formate in the intracellular. Acetyl-CoA:formate C-acetyltransferase (EC 1.97.1.4, 2.3.1.54), encoded by HCAG_01360 or HCAG_03972 or HCAG_07619 or HCAG_08825. KEGG R00212.
- CoA + acetoacetyl-CoA(4-) <-> 2 acetyl-CoA(4-) in the intracellular. Acetyl-CoA:acetyl-CoA C-acetyltransferase (EC 2.3.1.16, 2.3.1.9), encoded by HCAG_08621. KEGG R00238.
- H(+) + CoA + (3S)-3-hydroxy-3-methylglutaryl-CoA(5-) <-> acetoacetyl-CoA(4-) + H2O + acetyl-CoA(4-) in the intracellular. acetyl-CoA:acetoacetyl-CoA C-acetyltransferase (thioester-hydrolysing, carboxymethyl-forming) (EC 2.3.3.10, 4.1.3.5), encoded by HCAG_08805. KEGG R01978.
- acetoacetate + succinyl-CoA(5-) <-> acetoacetyl-CoA(4-) + succinate(2-) in the intracellular. succinyl-CoA:acetoacetate CoA-transferase (EC 2.8.3.5), encoded by HCAG_05311. KEGG R00410.
- diphosphate(3-) + acetoacetyl-CoA(4-) + AMP <-> CoA + acetoacetate + ATP in the intracellular. Acetoacetate:CoA ligase (AMP-forming) (EC 6.2.1.16), encoded by HCAG_00472 or HCAG_01294. KEGG R01357.
- acetoacetate + acetyl-CoA(4-) <-> (3S)-3-hydroxy-3-methylglutaryl-CoA(5-) in the intracellular. (S)-3-hydroxy-3-methylglutaryl-CoA acetoacetate-lyase (acetyl-CoA-forming) (EC 4.1.3.4), encoded by HCAG_03803. KEGG R01360.
- succinate(2-) + Ubiquinone <-> Ubiquinol + fumarate(2-) in the intracellular. Succinate:ubiquinone oxidoreductase (EC 1.3.5.1), encoded by HCAG_00596 or HCAG_02344 or HCAG_03263 or HCAG_06317. KEGG R02164.

Subsystem: Butanoate metabolism